Entner-Doudoroff pathway in Rhodovastum atsumiense

Class: Carbohydrate metabolism. Proteins placed by automatic annotation (unreviewed entries).

Member: phosphogluconate dehydratase (EC 4.2.1.12). Genes: edd (F1189_16030, A0A5M6ISD6)
  6-phospho-D-gluconate = 2-dehydro-3-deoxy-6-phospho-D-gluconate + H2O [RHEA:17277]
